Phenylalanine metabolism - Ktedonobacteria bacterium brp13
KEGG pathway kbb00360
Organism: Ktedonobacteria bacterium brp13 (Prokaryotes > Bacteria > Chloroflexota > unclassified Ktedonobacteria)
Genes are placed on KEGG's reference pathway by orthology. The organism may not use every step.
Class: Metabolism > Amino acid metabolism

Phenylacetate degradation, phenylaxetate => acetyl-CoA/succinyl-CoA (module M00878, partly present)
(1) Phenylacetic acid => Phenylacetyl-CoA. ATP + Phenylacetic acid + CoA <=> AMP + Diphosphate + Phenylacetyl-CoA (R02539, EC 6.2.1.30). Catalysed by phenylacetate-CoA ligase: paaK-2 (ccbrp13_66180).
(2) Phenylacetyl-CoA => 2-(1,2-Epoxy-1,2-dihydrophenyl)acetyl-CoA. Phenylacetyl-CoA + Oxygen + NADPH + H+ <=> 2-(1,2-Epoxy-1,2-dihydrophenyl)acetyl-CoA + H2O + NADP+ (R09838, EC 1.14.13.149). Catalysed by ring-1,2-phenylacetyl-CoA epoxidase subunit PaaA: paaA (ccbrp13_11190); ring-1,2-phenylacetyl-CoA epoxidase subunit PaaC: ccbrp13_11170; ring-1,2-phenylacetyl-CoA epoxidase subunit PaaD: ccbrp13_11160.
(3) 2-(1,2-Epoxy-1,2-dihydrophenyl)acetyl-CoA <=> 2-Oxepin-2(3H)-ylideneacetyl-CoA (R09837, EC 5.3.3.18). Catalysed by 2-(1,2-epoxy-1,2-dihydrophenyl)acetyl-CoA isomerase: ccbrp13_27220.
(4) 2-Oxepin-2(3H)-ylideneacetyl-CoA => 3-Oxo-5,6-dehydrosuberyl-CoA semialdehyde. Reaction R09836. No gene is listed for this step.
(5) 3-Oxo-5,6-dehydrosuberyl-CoA semialdehyde => 3-Oxo-5,6-dehydrosuberyl-CoA. Reaction R09820. No gene is listed for this step.
(6) 3-Oxo-5,6-dehydrosuberyl-CoA => 5-Carboxy-2-pentenoyl-CoA. 3-Oxo-5,6-dehydrosuberyl-CoA + CoA <=> 5-Carboxy-2-pentenoyl-CoA + Acetyl-CoA (R09839, EC 2.3.1.223). Catalysed by 2-(1,2-epoxy-1,2-dihydrophenyl)acetyl-CoA isomerase: ccbrp13_27220.
(7) 5-Carboxy-2-pentenoyl-CoA => (3S)-3-Hydroxyadipyl-CoA. 5-Carboxy-2-pentenoyl-CoA + H2O <=> (3S)-3-Hydroxyadipyl-CoA (R06942, EC 4.2.1.17). Catalysed by enoyl-CoA hydratase: ccbrp13_49720.
(8) (3S)-3-Hydroxyadipyl-CoA => 3-Oxoadipyl-CoA. (3S)-3-Hydroxyadipyl-CoA + NAD+ <=> 3-Oxoadipyl-CoA + NADH + H+ (R06941, EC 1.1.1.157). Catalysed by 3-hydroxybutyryl-CoA dehydrogenase: ccbrp13_68010.
(9) 3-Oxoadipyl-CoA => Succinyl-CoA. Reaction R00829. No gene is listed for this step.

Further reactions
- trans-Cinnamate => cis-3-(3-Carboxyethenyl)-3,5-cyclohexadiene-1,2-diol. trans-Cinnamate + Oxygen + NADH + H+ <=> cis-3-(3-Carboxyethenyl)-3,5-cyclohexadiene-1,2-diol + NAD+ (R06783, EC 1.14.12.19). Catalysed by 3-phenylpropionate/trans-cinnamate dioxygenase ferredoxin component: ccbrp13_43060.
- trans-3-Hydroxycinnamate => trans-2,3-Dihydroxycinnamate. trans-3-Hydroxycinnamate + Oxygen + NADH + H+ <=> trans-2,3-Dihydroxycinnamate + H2O + NAD+ (R06787, EC 1.14.13.127). Catalysed by 3-(3-hydroxy-phenyl)propionate hydroxylase: mhpA (ccbrp13_36630).
- 3-(3-Hydroxyphenyl)propanoic acid => 3-(2,3-Dihydroxyphenyl)propanoate. 3-(3-Hydroxyphenyl)propanoic acid + Oxygen + NADH + H+ <=> 3-(2,3-Dihydroxyphenyl)propanoate + H2O + NAD+ (R06786, EC 1.14.13.127). Catalysed by 3-(3-hydroxy-phenyl)propionate hydroxylase: mhpA.
- Phenylpropanoate => cis-3-(Carboxy-ethyl)-3,5-cyclo-hexadiene-1,2-diol. Phenylpropanoate + Oxygen + NADH + H+ <=> cis-3-(Carboxy-ethyl)-3,5-cyclo-hexadiene-1,2-diol + NAD+ (R06782, EC 1.14.12.19). Catalysed by 3-phenylpropionate/trans-cinnamate dioxygenase ferredoxin component: ccbrp13_43060.
- Phenylpyruvate <=> L-Phenylalanine. L-Phenylalanine + 2-Oxoglutarate <=> Phenylpyruvate + L-Glutamate (R00694, EC 2.6.1.1). Catalysed by aspartate aminotransferase: ccbrp13_45640, aspC_2 (ccbrp13_45880).
- Phenylpyruvate => 2-Hydroxyphenylacetate. Phenylpyruvate + Oxygen <=> 2-Hydroxyphenylacetate + CO2 (R01372, EC 1.13.11.27). Catalysed by 4-hydroxyphenylpyruvate dioxygenase: ccbrp13_32730, hppD (ccbrp13_53400).
- 2-Phenylacetamide => Phenylacetic acid. 2-Phenylacetamide + H2O <=> Phenylacetic acid + Ammonia (R02540, EC 3.5.1.4). Catalysed by amidase: ccbrp13_24630, ccbrp13_68380.
- L-Phenylalanine => Phenethylamine. L-Phenylalanine <=> Phenethylamine + CO2 (R00699, EC 4.1.1.28). Catalysed by aromatic-L-amino-acid/L-tryptophan decarboxylase: ccbrp13_28430.
